Organism: Haloprofundus marisrubri. Proteins placed by automatic annotation (unreviewed entries).

Member: tRNA-guanine(15) transglycosylase (EC 2.4.2.48). Genes: tgtA (AUR64_14970, A0A0W1R6U3)
  guanosine(15) in tRNA + 7-cyano-7-carbaguanine = 7-cyano-7-carbaguanosine(15) in tRNA + guanine [RHEA:43164]
Other members. Genes: AUR64_14980 (A0A0W1R6N9)

Pathway: archaeosine-tRNA biosynthesis (trna modification) in Haloprofundus marisrubri.
